Organism: Aliirhizobium cellulosilyticum. Proteins placed by automatic annotation (unreviewed entries).

Sub-pathway: glycolate from 2-phosphoglycolate
Step 1 of 1: phosphoglycolate phosphatase (EC 3.1.3.18). Genes: GGE31_000361 (A0A7W6Y0C4)
  2-phosphoglycolate + H2O = glycolate + phosphate [RHEA:14369]

Pathway: glycolate biosynthesis (organic acid metabolism) in Aliirhizobium cellulosilyticum.
